MapMan bin: Carbohydrate metabolism > starch metabolism > biosynthesis > starch synthase activities > starch synthase (SSIII)
Species: Lactuca sativa
Database: MapMan bin assignment (PLAZA 5.0)
Identifier: 3.2.2.4.3
Parent bin: Carbohydrate metabolism > starch metabolism > biosynthesis > starch synthase activities

Genes assigned to this bin (1):
- Lsat_1_v5_gn_1_128760
